# Chlorocyclohexane and chlorobenzene degradation - Nostoc sp. CENA543
KEGG pathway noe00361
Organism: Nostoc sp. CENA543 (Prokaryotes > Bacteria > Cyanobacteriota > Nostoc)
The steps and any description are KEGG's general ones. This genome's genes are matched to them by orthology.
Class: Metabolism > Xenobiotics biodegradation and metabolism

Reactions:
  2,5-Dichloro-carboxymethylenebut-2-en-4-olide => 2,5-Dichloro-4-oxohex-2-enedioate. 2,5-Dichloro-carboxymethylenebut-2-en-4-olide + H2O <=> 2,5-Dichloro-4-oxohex-2-enedioate (R06835, EC 3.1.1.45). Catalysed by carboxymethylenebutenolidase: CLI64_03490, CLI64_14880, CLI64_17930, CLI64_19750, CLI64_27895.
  Chloroacetic acid => Glycolate. Chloroacetic acid + H2O <=> Glycolate + Hydrochloric acid (R05287, EC 3.8.1.2). Catalysed by 2-haloacid dehalogenase: CLI64_17015.
  cis-2-Chloro-4-carboxymethylenebut-2-en-1,4-olide => 2-Chloromaleylacetate. cis-2-Chloro-4-carboxymethylenebut-2-en-1,4-olide + H2O <=> 2-Chloromaleylacetate (R05511, EC 3.1.1.45). Catalysed by carboxymethylenebutenolidase: CLI64_03490, CLI64_14880, CLI64_17930, CLI64_19750, CLI64_27895.
  trans-4-Carboxymethylenebut-2-en-4-olide => 2-Maleylacetate. trans-4-Carboxymethylenebut-2-en-4-olide + H2O <=> 2-Maleylacetate (R06838, EC 3.1.1.45). Catalysed by carboxymethylenebutenolidase: CLI64_03490, CLI64_14880, CLI64_17930, CLI64_19750, CLI64_27895.
  cis-4-Carboxymethylenebut-2-en-4-olide => 2-Maleylacetate. cis-4-Carboxymethylenebut-2-en-4-olide + H2O <=> 2-Maleylacetate (R03893, EC 3.1.1.45). Catalysed by carboxymethylenebutenolidase: CLI64_03490, CLI64_14880, CLI64_17930, CLI64_19750, CLI64_27895.
  Protoanemonin => cis-Acetylacrylate. Protoanemonin + H2O <=> cis-Acetylacrylate (R05510, EC 3.1.1.45). Catalysed by carboxymethylenebutenolidase: CLI64_03490, CLI64_14880, CLI64_17930, CLI64_19750, CLI64_27895.
  2,3,5-Trichlorodienelactone => 2,3,5-Trichloromaleylacetate. 2,3,5-Trichlorodienelactone + H2O <=> 2,3,5-Trichloromaleylacetate (R09136, EC 3.1.1.45). Catalysed by carboxymethylenebutenolidase: CLI64_03490, CLI64_14880, CLI64_17930, CLI64_19750, CLI64_27895.

Compounds on the reference map, across all species:
CO2; Succinate; Catechol; Phenol; Glycolate; Hydroquinone; 2-Hydroxymuconate semialdehyde; Benzene; 4-Chlorophenol; 2-Maleylacetate; 4-Chlorocatechol; Pentachlorophenol; 2,4-Dichlorophenol; Benzene-1,2,4-triol; 3,5-Dichlorocatechol; Tetrachlorohydroquinone; 2-Chloro-cis,cis-muconate; 3-Chloro-cis,cis-muconate; 2,4-Dichlorophenoxyacetate; 2,4-Dichloro-cis,cis-muconate; cis-1,2-Dihydrobenzene-1,2-diol; cis-4-Carboxymethylenebut-2-en-4-olide; 2-Chloro-2,5-dihydro-5-oxofuran-2-acetate; cis-2-Chloro-4-carboxymethylenebut-2-en-1,4-olide; trans-2-Chloro-4-carboxymethylenebut-2-en-1,4-olide; 3-Chlorocatechol; 6-Chlorobenzene-1,2,4-triol; 2-Chloromaleylacetate; 1,2,4-Trichlorobenzene; gamma-Pentachlorocyclohexene; 1,3,4,6-Tetrachloro-1,4-cyclohexadiene; 2,4,5-Trichloro-2,5-cyclohexadiene-1-ol; 2,5-Dichloro-2,5-cyclohexadiene-1,4-diol; 2,5-Dichlorohydroquinone; Chlorohydroquinone; 2,5-Dichlorophenol; cis,cis-4-Hydroxymuconic semialdehyde; Chloroacetic acid; beta-1,2,3,4,5,6-Hexachlorocyclohexane; delta-3,4,5,6-Tetrachlorocyclohexene; Chlorobenzene; Lindane; 4-Chlorophenoxyacetate; 5-Chloro-2-hydroxymuconic semialdehyde; Protoanemonin; cis-Acetylacrylate; 1,4-Dichlorobenzene; 3,6-Dichloro-cis-1,2-dihydroxycyclohexa-3,5-diene; 3,6-Dichlorocatechol; 2,5-Dichloro-cis,cis-muconate; 2,6-Dichlorophenol; 2,6-Dichlorohydroquinone; 2,4,6-Trichlorophenol; 2,3,6-Trichlorohydroquinone; 2,4,5-Trichlorophenoxyacetic acid; 2,4,5-Trichlorophenol; 5-Chloro-1,2,4-trihydroxybenzene; 2-Hydroxy-1,4-benzoquinone; 5,6-Dichloro-1,3-cyclohexadiene; 3,4,6-Trichlorocatechol; 3,4,6-Trichloro-cis-1,2-dihydroxycyclohexa-3,5-diene; 2,3,5-Trichloro-cis,cis-muconate; 2,5-Dichloro-carboxymethylenebut-2-en-4-olide; 2,5-Dichloro-4-oxohex-2-enedioate; 2-Chloro-3-oxoadipate; 3-Chloro-cis-1,2-dihydroxycyclohexa-3,5-diene; trans-4-Carboxymethylenebut-2-en-4-olide; 2,4-Dichloroaniline; 4-Chloroaniline; beta-2,3,4,5,6-Pentachlorocyclohexanol; beta-2,3,5,6-Tetrachloro-1,4-cyclohexanediol; 3-Chloro-2-hydroxymuconic semialdehyde; 1,2,3,4-Tetrachlorobenzene; cis-Chlorobenzene dihydrodiol; Tetrachlorocatechol; Tetrachloro-cis,cis-muconate; 2,3,5-Trichlorodienelactone; 2,3,5-Trichloromaleylacetate; 2,4-Dichloro-3-oxoadipate; Chloranil; 2,6-Dichloro-p-benzoquinone; 2,5-Dichloro-p-benzoquinone; 5-Chloro-2-hydroxy-p-benzoquinone

Related pathways:
  Citrate cycle (TCA cycle); Glyoxylate and dicarboxylate metabolism
